Organism: Amborella trichopoda
Source: MapMan bin assignment (PLAZA 5.0)

Quality control (81):
ATR0022G062 ATR0026G009 ATR0037G011 ATR0044G024 ATR0051G006 ATR0051G009 ATR0051G012 ATR0051G035 ATR0051G049 ATR0053G035 ATR0057G031 ATR0064G112 ATR0068G090 ATR0109G013 ATR0122G031 ATR0165G012 ATR0210G003 ATR0210G015 ATR0210G042 ATR0210G044 ATR0307G010 ATR0314G006 ATR0314G021 ATR0317G042 ATR0559G081
ATR0564G110 ATR0564G115 ATR0564G538 ATR0579G004 ATR0582G035 ATR0582G294 ATR0584G063 ATR0585G018 ATR0585G107 ATR0605G175 ATR0605G346 ATR0618G346 ATR0620G062 ATR0624G016 ATR0661G535 ATR0665G403 ATR0665G462 ATR0665G580 ATR0680G092 ATR0680G253 ATR0681G078 ATR0681G200 ATR0681G253 ATR0691G161 ATR0691G214
ATR0693G255 ATR0693G268 ATR0697G180 ATR0697G224 ATR0697G278 ATR0706G028 ATR0721G095 ATR0730G084 ATR0739G101 ATR0743G074 ATR0745G094 ATR0752G122 ATR0752G160 ATR0757G013 ATR0782G046 ATR0782G117 ATR0796G175 ATR0800G178 ATR0810G214 ATR0810G217 ATR0820G020 ATR0829G101 ATR0829G189 ATR1088G045 ATR1096G014
ATR1098G118 ATR1120G134 ATR1134G116 ATR1136G158 ATR1136G197 ATR1149G103

Ubiquitin-proteasome system (392):
ATR1091G070, ATR1133G039, ATR0796G134, ATR0602G007, ATR0753G133, ATR0579G146, ATR1098G056, ATR0752G002, ATR0730G146, ATR0680G281, ATR0810G278, ATR0582G363, ATR0210G007, ATR0304G007, ATR0800G045, ATR0763G078, ATR0743G035, ATR0782G151, ATR0626G170, ATR0767G236, ATR0068G042, ATR1136G046, ATR0177G056, ATR0733G076, ATR0829G217,
ATR0053G055, ATR0598G319, ATR0681G277, ATR1096G133, ATR0697G188, ATR1096G087, ATR0661G157, ATR0751G093, ATR0824G170, ATR0665G431, ATR0618G065, ATR0665G453, ATR0602G043, ATR0602G252, ATR1128G107, ATR0174G039, ATR0580G371, ATR0307G065, ATR0691G100, ATR0762G017, ATR0559G013, ATR0064G118, ATR0626G348, ATR1128G039, ATR1120G105,
ATR0680G121, ATR0810G122, ATR0706G054, ATR0124G048, ATR0618G324, ATR0559G322, ATR0736G209, ATR0620G042, ATR0022G055, ATR0767G167, ATR1131G039, ATR0564G008, ATR0030G001, ATR0736G123, ATR0099G029, ATR0763G218, ATR0582G052, ATR0721G124, ATR0490G002, ATR1127G023, ATR0602G013, ATR0751G123, ATR0580G062, ATR0165G049, ATR0733G189,
ATR0824G275, ATR0626G233, ATR1098G127, ATR1093G042, ATR0019G010, ATR0681G344, ATR0559G136, ATR1145G051, ATR0820G230, ATR0598G049, ATR0111G012, ATR0580G074, ATR0665G574, ATR0824G075, ATR0697G021, ATR0605G256, ATR0559G120, ATR0686G186, ATR0582G009, ATR0686G240, ATR1149G023, ATR0757G048, ATR0820G115, ATR0559G082, ATR0680G107,
ATR0561G152, ATR0059G027, ATR0099G069, ATR1159G022, ATR0115G007, ATR0594G089, ATR0049G028, ATR0737G178, ATR0661G083, ATR0736G018, ATR0320G015, ATR0767G107, ATR0193G009, ATR0680G205, ATR0584G015, ATR0721G009, ATR0584G291, ATR0787G180, ATR0772G091, ATR0580G013, ATR0057G038, ATR1145G002, ATR0743G206, ATR0064G081, ATR0075G019,
ATR0394G001, ATR0580G326, ATR0776G065, ATR0665G147, ATR0772G173, ATR0772G103, ATR0824G112, ATR0730G170, ATR0075G002, ATR1001G004, ATR0030G027, ATR0810G097, ATR1134G018, ATR0807G003, ATR0757G215, ATR0075G041, ATR0057G124, ATR0564G427, ATR0751G272, ATR0680G050, ATR0075G012, ATR0021G034, ATR0618G086, ATR0782G176, ATR0564G002,
ATR0712G059, ATR1132G023, ATR0559G265, ATR1127G188, ATR0584G241, ATR0099G091, ATR1132G014, ATR0705G163, ATR0099G039, ATR0075G032, ATR0762G060, ATR0829G033, ATR0739G052, ATR1098G138, ATR0041G005, ATR1154G043, ATR0665G301, ATR0618G088, ATR0332G053, ATR1089G005, ATR0314G036, ATR0197G008, ATR0618G179, ATR0751G030, ATR0733G206,
ATR0789G134, ATR0564G118, ATR0584G136, ATR1089G109, ATR0681G359, ATR0829G221, ATR0733G137, ATR0626G053, ATR0049G022, ATR0693G098, ATR0794G065, ATR0712G143, ATR1127G055, ATR0022G050, ATR0751G065, ATR0693G276, ATR0661G231, ATR0665G307, ATR0787G224, ATR0763G142, ATR0605G300, ATR0626G260, ATR1127G163, ATR0561G084, ATR0626G164,
ATR0829G150, ATR0697G098, ATR0165G061, ATR0757G027, ATR0307G014, ATR0665G267, ATR1145G021, ATR0796G190, ATR1120G010, ATR0691G112, ATR0693G300, ATR0697G008, ATR0598G355, ATR0180G032, ATR0626G193, ATR0757G093, ATR0559G178, ATR1089G042, ATR0736G227, ATR0006G047, ATR0661G495, ATR0580G300, ATR0800G077, ATR0739G122, ATR0684G056,
ATR0733G092, ATR0705G020, ATR0193G022, ATR0661G424, ATR0697G091, ATR0772G077, ATR0736G127, ATR0019G003, ATR1096G117, ATR0691G258, ATR0099G055, ATR0584G195, ATR0618G256, ATR0580G125, ATR0561G074, ATR0559G087, ATR0752G105, ATR0721G058, ATR0665G106, ATR0693G092, ATR0602G197, ATR0115G009, ATR0942G002, ATR0697G235, ATR0661G100,
ATR0609G080, ATR0753G088, ATR1120G135, ATR1127G161, ATR0706G070, ATR0564G463, ATR1093G033, ATR0697G044, ATR0776G025, ATR0174G028, ATR0759G092, ATR0743G148, ATR0661G332, ATR0684G055, ATR1159G026, ATR1149G082, ATR0693G251, ATR0064G020, ATR0807G147, ATR0751G160, ATR0751G117, ATR0057G002, ATR0022G047, ATR0208G018, ATR0794G016,
ATR0594G240, ATR0626G110, ATR0767G030, ATR0022G045, ATR0665G448, ATR0706G177, ATR0602G090, ATR0824G123, ATR0171G001, ATR1131G020, ATR0626G311, ATR0810G020, ATR0724G097, ATR0111G018, ATR0757G035, ATR0598G082, ATR0582G280, ATR0582G131, ATR0739G085, ATR0075G017, ATR1131G009, ATR0796G180, ATR0559G210, ATR0584G096, ATR0763G186,
ATR0796G022, ATR0759G074, ATR0304G032, ATR1089G125, ATR0564G214, ATR0681G037, ATR1096G130, ATR0618G208, ATR0626G068, ATR0824G249, ATR0083G042, ATR0782G045, ATR0582G180, ATR0693G422, ATR0618G402, ATR0753G049, ATR0739G099, ATR1132G125, ATR0772G042, ATR0605G235, ATR0099G004, ATR0609G013, ATR0582G144, ATR0807G001, ATR0693G173,
ATR0680G172, ATR0681G172, ATR0772G100, ATR0800G174, ATR0068G051, ATR0589G031, ATR0757G086, ATR0069G023, ATR0767G187, ATR1098G147, ATR0587G001, ATR0733G059, ATR0796G312, ATR0824G076, ATR1159G091, ATR0743G191, ATR0602G141, ATR0559G162, ATR0564G158, ATR0099G045, ATR0053G015, ATR0580G066, ATR0006G053, ATR0661G501, ATR0680G199,
ATR0824G171, ATR1134G026, ATR0693G387, ATR0763G074, ATR0665G362, ATR0665G323, ATR0568G167, ATR0580G410, ATR1089G106, ATR0199G016, ATR0605G351, ATR0752G022, ATR0697G238, ATR0665G219, ATR0006G074, ATR1096G029, ATR0820G275, ATR0767G116, ATR0706G286, ATR0829G096, ATR0626G120, ATR0579G145, ATR0598G333, ATR0561G042, ATR0326G063,
ATR0757G108, ATR0733G165, ATR0075G047, ATR0763G129, ATR1152G092, ATR0605G047, ATR0824G087, ATR0697G288, ATR0075G035, ATR0743G218, ATR0580G183, ATR0680G339, ATR0099G071, ATR1149G083, ATR0739G154, ATR0691G294, ATR0037G021

Autophagy (41):
ATR0807G042, ATR0794G004, ATR0757G204, ATR0213G028, ATR0807G053, ATR0598G320, ATR0225G009, ATR0618G181, ATR0005G001, ATR0733G019, ATR0680G151, ATR0749G018, ATR0580G338, ATR0174G059, ATR0693G123, ATR0752G208, ATR0624G072, ATR0057G070, ATR0602G009, ATR1088G016, ATR1096G138, ATR0661G544, ATR0564G349, ATR0807G152, ATR0730G043,
ATR0559G304, ATR0706G248, ATR0807G182, ATR0680G064, ATR0680G230, ATR0661G125, ATR0580G127, ATR1127G009, ATR0706G122, ATR0580G230, ATR0559G363, ATR0824G119, ATR0100G063, ATR0579G059, ATR0665G342, ATR0772G210

Proteolysis (315):
ATR0693G101, ATR0559G001, ATR0743G060, ATR0559G131, ATR0579G008, ATR0705G082, ATR0317G079, ATR1096G011, ATR0681G281, ATR0010G002, ATR0665G419, ATR0789G124, ATR0706G195, ATR1149G128, ATR1089G161, ATR0705G063, ATR0021G054, ATR1145G109, ATR0706G030, ATR0705G143, ATR0041G013, ATR0100G007, ATR0680G301, ATR0582G002, ATR0626G010,
ATR0580G011, ATR0307G109, ATR0307G082, ATR0665G086, ATR0115G026, ATR0691G062, ATR0772G014, ATR0083G049, ATR0706G281, ATR0782G142, ATR0693G414, ATR0618G004, ATR0712G099, ATR0800G171, ATR0724G038, ATR0602G149, ATR0665G415, ATR0315G060, ATR0706G095, ATR0081G017, ATR0307G050, ATR1145G066, ATR0751G185, ATR0605G254, ATR0739G170,
ATR0757G188, ATR1120G060, ATR0193G032, ATR0048G055, ATR0406G001, ATR0757G190, ATR0782G187, ATR0022G015, ATR0618G039, ATR0827G153, ATR0693G065, ATR0618G396, ATR0626G161, ATR0923G001, ATR0559G188, ATR0706G145, ATR0661G289, ATR0564G102, ATR0332G087, ATR0215G015, ATR0733G077, ATR1145G027, ATR0564G321, ATR0681G303, ATR0618G349,
ATR0745G034, ATR0709G061, ATR0326G029, ATR0210G027, ATR0661G446, ATR0743G229, ATR0706G104, ATR0665G312, ATR0582G302, ATR0712G147, ATR0789G005, ATR0626G303, ATR0376G001, ATR0751G226, ATR0752G234, ATR1096G051, ATR0665G531, ATR0763G050, ATR0021G015, ATR1098G116, ATR0782G230, ATR0594G119, ATR1096G080, ATR0680G039, ATR0751G182,
ATR0661G151, ATR0706G037, ATR0099G077, ATR0602G198, ATR0661G443, ATR0763G256, ATR0665G212, ATR0693G005, ATR0665G410, ATR0665G048, ATR0680G160, ATR0757G141, ATR0115G032, ATR1134G036, ATR0796G182, ATR1096G081, ATR0706G124, ATR0733G015, ATR0605G164, ATR0705G102, ATR0782G222, ATR0706G139, ATR0315G035, ATR0697G123, ATR0580G198,
ATR0706G098, ATR0751G060, ATR0057G129, ATR1145G077, ATR0626G031, ATR0618G106, ATR0751G196, ATR0705G108, ATR0626G288, ATR0322G063, ATR0561G239, ATR0759G058, ATR0706G222, ATR1096G121, ATR1096G039, ATR0558G001, ATR0730G116, ATR0626G103, ATR0782G159, ATR0782G006, ATR0149G013, ATR0111G011, ATR0320G021, ATR0317G110, ATR0787G216,
ATR0789G043, ATR1145G042, ATR0820G033, ATR0665G009, ATR0564G218, ATR1145G090, ATR0665G436, ATR0743G075, ATR0730G167, ATR0810G160, ATR0315G070, ATR0121G002, ATR0665G040, ATR0564G198, ATR0665G426, ATR0594G057, ATR0733G164, ATR0618G370, ATR0605G311, ATR0564G475, ATR0665G304, ATR1096G075, ATR0626G387, ATR1132G040, ATR0706G132,
ATR0317G061, ATR0705G073, ATR0705G099, ATR0815G024, ATR0807G032, ATR1147G012, ATR0789G108, ATR1145G038, ATR0730G028, ATR0737G052, ATR0796G121, ATR0033G025, ATR0757G214, ATR0796G336, ATR0661G126, ATR0661G560, ATR0010G001, ATR0903G001, ATR0618G187, ATR0829G230, ATR0222G015, ATR0737G058, ATR1153G061, ATR0706G061, ATR0772G117,
ATR0602G059, ATR0262G001, ATR0782G137, ATR0751G110, ATR0706G134, ATR0585G066, ATR1136G045, ATR0772G195, ATR0705G081, ATR0733G005, ATR0150G012, ATR1096G124, ATR0796G306, ATR0668G001, ATR1153G035, ATR0215G012, ATR1145G020, ATR0796G129, ATR0743G116, ATR0706G201, ATR0706G082, ATR0693G360, ATR0579G164, ATR0584G104, ATR0796G264,
ATR0665G576, ATR0824G247, ATR0800G081, ATR0559G256, ATR0177G046, ATR0796G236, ATR0665G590, ATR0681G330, ATR0661G127, ATR0325G001, ATR0697G200, ATR0697G073, ATR1147G019, ATR0030G056, ATR0827G189, ATR0429G001, ATR0184G019, ATR0712G011, ATR0332G050, ATR0336G001, ATR0618G289, ATR0757G182, ATR0580G401, ATR0665G482, ATR0762G050,
ATR1145G065, ATR0026G002, ATR1096G022, ATR0332G094, ATR0789G139, ATR0751G246, ATR0582G075, ATR0712G072, ATR0626G285, ATR0598G027, ATR0317G051, ATR0661G182, ATR0686G187, ATR0743G105, ATR0150G003, ATR1125G056, ATR0053G010, ATR0751G040, ATR0736G127, ATR0580G094, ATR0706G217, ATR1096G050, ATR0691G201, ATR0782G244, ATR0757G166,
ATR1127G095, ATR0598G317, ATR0686G075, ATR0723G030, ATR0705G104, ATR0712G041, ATR0730G006, ATR0665G367, ATR0751G268, ATR0665G480, ATR0706G257, ATR1098G143, ATR1096G093, ATR0686G213, ATR1096G099, ATR0602G195, ATR0661G305, ATR0684G180, ATR0010G003, ATR0582G323, ATR0385G001, ATR0020G001, ATR1096G019, ATR0180G034, ATR0706G152,
ATR0561G160, ATR0824G163, ATR0225G010, ATR0723G061, ATR0579G003, ATR0564G371, ATR0069G007, ATR1096G150, ATR0665G543, ATR0794G047, ATR0208G009, ATR0807G229, ATR1096G073, ATR1145G106, ATR0602G143

Repair (1):
ATR0199G037

MapMan bin: Protein homeostasis
Identifier: 19
Child terms with annotated genes: Protein homeostasis > protein quality control (81); Protein homeostasis > ubiquitin-proteasome system (392); Protein homeostasis > autophagy (41); Protein homeostasis > proteolysis (315); Protein homeostasis > protein repair (1)
